Pyridoxal 5'-phosphate salvage in Caulobacter vibrioides OR37

Class: Cofactor metabolism. Proteins placed by automatic annotation (unreviewed entries).

Sub-pathway: pyridoxal 5'-phosphate from pyridoxine 5'-phosphate
Step 1 of 1: pyridoxal 5'-phosphate synthase (EC 1.4.3.5). Genes: pdxH (OR37_02636, R0E7P7)
  pyridoxine 5'-phosphate + O2 = pyridoxal 5'-phosphate + H2O2 [RHEA:15149]
  pyridoxamine 5'-phosphate + O2 + H2O = pyridoxal 5'-phosphate + H2O2 + NH4(+) [RHEA:15817]
